Pathway: Pyrimidine metabolism - Streptomyces solicamelliae
KEGG pathway ssoc00240
Organism: Streptomyces solicamelliae (Prokaryotes > Bacteria > Actinomycetota > Streptomyces)
The steps and any description are KEGG's general ones. This genome's genes are matched to them by orthology.
Class: Metabolism > Nucleotide metabolism

Pyrimidine deoxyribonucleotide biosynthesis, UDP => dTTP (module M00938, complete in this genome)
Step 1: UDP => dUDP. dUDP + Thioredoxin disulfide + H2O <=> Thioredoxin + UDP (R02018, EC 1.17.4.1). Catalysed by ribonucleoside-diphosphate reductase alpha chain: ABZO31_22460, ABZO31_25140; ribonucleoside-diphosphate reductase beta chain: ABZO31_22455.
Step 2: dUDP <=> dUTP. ATP + dUDP <=> ADP + dUTP (R02331, EC 2.7.4.6). Catalysed by nucleoside-diphosphate kinase: ndk (ABZO31_10775).
Step 3: dUTP => dUMP. dUTP + H2O <=> dUMP + Diphosphate (R02100, EC 3.6.1.23). Catalysed by dUTP diphosphatase: dut (ABZO31_25430).
Step 4: dUMP => dTMP. dUMP + 5,10-Methylenetetrahydrofolate <=> Dihydrofolate + dTMP (R02101, EC 2.1.1.45). Catalysed by thymidylate synthase: ABZO31_11175. Alternatively: 5,10-Methylenetetrahydrofolate + dUMP + NADPH + H+ <=> Tetrahydrofolate + dTMP + NADP+ (R06613, EC 2.1.1.148). Catalysed by thymidylate synthase (FAD): thyX (ABZO31_24830).
Step 5: dTMP => dTDP. ATP + dTMP <=> ADP + dTDP (R02094, EC 2.7.4.9). Catalysed by dTMP kinase: tmk (ABZO31_18275).
Step 6: dTDP <=> dTTP. ATP + dTDP <=> ADP + dTTP (R02093, EC 2.7.4.6). Catalysed by nucleoside-diphosphate kinase: ndk.

Pyrimidine ribonucleotide biosynthesis, UMP => UDP/UTP,CDP/CTP (module M00052, complete in this genome)
Step 1: UMP <=> UDP. ATP + UMP <=> ADP + UDP (R00158, EC 2.7.4.22). Catalysed by uridylate kinase: pyrH (ABZO31_24395).
Step 2: UDP <=> UTP. ATP + UDP <=> ADP + UTP (R00156, EC 2.7.4.6). Catalysed by nucleoside-diphosphate kinase: ndk.
Step 3: UTP => CTP. ATP + UTP + Ammonia <=> ADP + Orthophosphate + CTP (R00571, EC 6.3.4.2). Catalysed by CTP synthase: ABZO31_06505. Alternatively: ATP + UTP + L-Glutamine + H2O <=> ADP + Orthophosphate + CTP + L-Glutamate (R00573, EC 6.3.4.2). Catalysed by CTP synthase: ABZO31_06505.
Step 4: CTP <=> CDP. ATP + CDP <=> ADP + CTP (R00570, EC 2.7.4.6). Catalysed by nucleoside-diphosphate kinase: ndk.

Deoxyribonucleotide biosynthesis, ADP/GDP/CDP/UDP => dATP/dGTP/dCTP/dUTP (module M00053, complete in this genome)
Step 1: ADP => dADP. dADP + Thioredoxin disulfide + H2O <=> Thioredoxin + ADP (R02017, EC 1.17.4.1). Catalysed by ribonucleoside-diphosphate reductase alpha chain: ABZO31_22460, ABZO31_25140; ribonucleoside-diphosphate reductase beta chain: ABZO31_22455.
Step 2: dADP => dATP. ATP + dADP <=> ADP + dATP (R01137, EC 2.7.4.6). Catalysed by nucleoside-diphosphate kinase: ndk.
Step 3: New starting compound: GDP => dGDP. dGDP + Thioredoxin disulfide + H2O <=> GDP + Thioredoxin (R02019, EC 1.17.4.1). Catalysed by ribonucleoside-diphosphate reductase alpha chain: ABZO31_22460, ABZO31_25140; ribonucleoside-diphosphate reductase beta chain: ABZO31_22455.
Step 4: dGDP => dGTP. ATP + dGDP <=> ADP + dGTP (R01857, EC 2.7.4.6). Catalysed by nucleoside-diphosphate kinase: ndk.
Step 5: New starting compound: CDP => dCDP. dCDP + Thioredoxin disulfide + H2O <=> Thioredoxin + CDP (R02024, EC 1.17.4.1). Catalysed by ribonucleoside-diphosphate reductase alpha chain: ABZO31_22460, ABZO31_25140; ribonucleoside-diphosphate reductase beta chain: ABZO31_22455.
Step 6: dCDP <=> dCTP. ATP + dCDP <=> ADP + dCTP (R02326, EC 2.7.4.6). Catalysed by nucleoside-diphosphate kinase: ndk.
Step 7: New starting compound: UDP => dUDP. Reaction R02018 (ABZO31_22460, ABZO31_25140, ABZO31_22455), as in step 1 of module M00938.
Step 8: dUDP <=> dUTP. Reaction R02331 (ndk), as in step 2 of module M00938.

De novo pyrimidine biosynthesis, glutamine (+ PRPP) => UMP (module M00051, partly present)
Step 1: L-Glutamine => Carbamoyl phosphate. 2 ATP + L-Glutamine + HCO3- + H2O <=> 2 ADP + Orthophosphate + L-Glutamate + Carbamoyl phosphate (R00575, EC 6.3.5.5). Catalysed by carbamoyl-phosphate synthase large subunit: carB (ABZO31_04900); carbamoyl-phosphate synthase small subunit: carA (ABZO31_04905).
Step 2: Carbamoyl phosphate => N-Carbamoyl-L-aspartate. Carbamoyl phosphate + L-Aspartate <=> Orthophosphate + N-Carbamoyl-L-aspartate (R01397, EC 2.1.3.2). Catalysed by aspartate carbamoyltransferase catalytic subunit: ABZO31_04920.
Step 3: N-Carbamoyl-L-aspartate <=> (S)-Dihydroorotate. (S)-Dihydroorotate + H2O <=> N-Carbamoyl-L-aspartate (R01993, EC 3.5.2.3). Catalysed by dihydroorotase: ABZO31_04915.
Step 4: (S)-Dihydroorotate <=> Orotate. (S)-Dihydroorotate + Quinone <=> Orotate + Hydroquinone (R01868, EC 1.3.5.2). Catalysed by dihydroorotate dehydrogenase: ABZO31_04895.
Step 5: Orotate + 5-Phospho-alpha-D-ribose 1-diphosphate <=> Orotidine 5'-phosphate. Orotidine 5'-phosphate + Diphosphate <=> Orotate + 5-Phospho-alpha-D-ribose 1-diphosphate (R01870, EC 2.4.2.10). Catalysed by orotate phosphoribosyltransferase: pyrE (ABZO31_17830).
Step 6: Orotidine 5'-phosphate => UMP. Orotidine 5'-phosphate <=> UMP + CO2 (R00965, EC 4.1.1.23). Catalysed by orotidine-5'-phosphate decarboxylase: pyrF (ABZO31_04890).

Pyrimidine degradation, uracil => beta-alanine, thymine => 3-aminoisobutanoate (module M00046, partly present)
Step 1: Uracil <=> 5,6-Dihydrouracil. Reaction R00978 or R00977. No gene is listed for this step.
Step 2: 5,6-Dihydrouracil <=> 3-Ureidopropionate. 5,6-Dihydrouracil + H2O <=> 3-Ureidopropionate (R02269, EC 3.5.2.2). Catalysed by dihydropyrimidinase: hydA (ABZO31_27105).
Step 3: 3-Ureidopropionate => beta-Alanine. 3-Ureidopropionate + H2O <=> beta-Alanine + CO2 + Ammonia (R00905, EC 3.5.1.6). Catalysed by beta-ureidopropionase: ABZO31_27095; beta-ureidopropionase / N-carbamoyl-L-amino-acid hydrolase: ABZO31_12970.
Step 4: New starting compound: Thymine <=> (R)-5,6-Dihydrothymine. Reaction R01415 or R11026. No gene is listed for this step.
Step 5: (R)-5,6-Dihydrothymine <=> (R)-3-Ureidoisobutyrate. (R)-5,6-Dihydrothymine + H2O <=> (R)-3-Ureidoisobutyrate (R03055, EC 3.5.2.2). Catalysed by dihydropyrimidinase: hydA.
Step 6: (R)-3-Ureidoisobutyrate => (R)-3-Amino-2-methylpropanoate. (R)-3-Ureidoisobutyrate + H2O <=> (R)-3-Amino-2-methylpropanoate + CO2 + Ammonia (R04666, EC 3.5.1.6). Catalysed by beta-ureidopropionase: ABZO31_27095; beta-ureidopropionase / N-carbamoyl-L-amino-acid hydrolase: ABZO31_12970.

Further reactions
3-Oxopropanoate => 3-Hydroxypropanoate. 3-Hydroxypropanoate + NADP+ <=> 3-Oxopropanoate + NADPH + H+ (R09289, EC 1.1.1.-). Catalysed by 3-hydroxypropanoate dehydrogenase: ABZO31_21645.
Uracil => UMP. UMP + Diphosphate <=> Uracil + 5-Phospho-alpha-D-ribose 1-diphosphate (R00966, EC 2.4.2.9). Catalysed by uracil phosphoribosyltransferase: upp (ABZO31_16035); pyrimidine operon attenuation protein / uracil phosphoribosyltransferase: pyrR (ABZO31_04925).
UMP => Uridine. UMP + H2O <=> Uridine + Orthophosphate (R00963, EC 3.1.3.5). Catalysed by 5'-nucleotidase: ABZO31_15420; 5'-nucleotidase: ABZO31_12000.
Uridine => UMP. ATP + Uridine <=> ADP + UMP (R00964, EC 2.7.1.48). Catalysed by uridine kinase: ABZO31_20770.
Uracil <=> Pseudouridine 5'-phosphate. Uracil + D-Ribose 5-phosphate <=> Pseudouridine 5'-phosphate + H2O (R01055, EC 4.2.1.70). Catalysed by pseudouridylate synthase: ABZO31_07400.
Uridine => UMP. UTP + Uridine <=> UDP + UMP (R00967). Catalysed by uridine kinase: ABZO31_20770.
Uridine => UMP. GTP + Uridine <=> GDP + UMP (R00968, EC 2.7.1.48). Catalysed by uridine kinase: ABZO31_20770.
Uridine => UMP. ITP + Uridine <=> IDP + UMP (R00970). Catalysed by uridine kinase: ABZO31_20770.
Uridine => UMP. dGTP + Uridine <=> dGDP + UMP (R01880). Catalysed by uridine kinase: ABZO31_20770.
Uridine => UMP. dTTP + Uridine <=> dTDP + UMP (R02097). Catalysed by uridine kinase: ABZO31_20770.
Uridine => UMP. dCTP + Uridine <=> dCDP + UMP (R02327). Catalysed by uridine kinase: ABZO31_20770.
Uridine => UMP. dUTP + Uridine <=> dUDP + UMP (R02332). Catalysed by uridine kinase: ABZO31_20770.
dUMP => dUDP. ATP + dUMP <=> ADP + dUDP (R02098, EC 2.7.4.9). Catalysed by dTMP kinase: tmk.
dUMP => Deoxyuridine. dUMP + H2O <=> Deoxyuridine + Orthophosphate (R02102, EC 3.1.3.5). Catalysed by 5'-nucleotidase: ABZO31_15420; 5'-nucleotidase: ABZO31_12000.
Deoxyuridine => dUMP. ATP + Deoxyuridine <=> ADP + dUMP (R02099, EC 2.7.1.21). Catalysed by thymidine kinase: ABZO31_25325.
Deoxyuridine <=> Uracil. Deoxyuridine + Orthophosphate <=> Uracil + 2-Deoxy-D-ribose 1-phosphate (R02484, EC 2.4.2.4). Catalysed by thymidine phosphorylase: ABZO31_20680.
dTMP => Thymidine. dTMP + H2O <=> Thymidine + Orthophosphate (R01569, EC 3.1.3.5). Catalysed by 5'-nucleotidase: ABZO31_15420; 5'-nucleotidase: ABZO31_12000.
Thymidine => dTMP. ATP + Thymidine <=> ADP + dTMP (R01567, EC 2.7.1.21). Catalysed by thymidine kinase: ABZO31_25325.
Thymidine <=> Thymine + 2-Deoxy-D-ribose 1-phosphate. Thymidine + Orthophosphate <=> Thymine + 2-Deoxy-D-ribose 1-phosphate (R01570, EC 2.4.2.4). Catalysed by thymidine phosphorylase: ABZO31_20680.
dTTP => dTMP. dTTP + H2O <=> dTMP + Diphosphate (R11323, EC 3.6.1.-). Catalysed by nucleoside triphosphate pyrophosphatase: ABZO31_20875.
UTP => UMP. UTP + H2O <=> UMP + Diphosphate (R00662, EC 3.6.1.-). Catalysed by nucleoside triphosphate pyrophosphatase: ABZO31_20875.
CTP => CMP. CTP + H2O <=> CMP + Diphosphate (R00515, EC 3.6.1.-). Catalysed by nucleoside triphosphate pyrophosphatase: ABZO31_20875.
Cytosine => Uracil. Cytosine + H2O <=> Uracil + Ammonia (R00974, EC 3.5.4.1). Catalysed by cytosine/creatinine deaminase: ABZO31_19570.
Cytidine => CMP. ATP + Cytidine <=> ADP + CMP (R00513, EC 2.7.1.48). Catalysed by uridine kinase: ABZO31_20770.
CMP => Cytidine. CMP + H2O <=> Cytidine + Orthophosphate (R00511, EC 3.1.3.5). Catalysed by 5'-nucleotidase: ABZO31_15420; 5'-nucleotidase: ABZO31_12000.
Cytidine => CMP. UTP + Cytidine <=> UDP + CMP (R00516). Catalysed by uridine kinase: ABZO31_20770.
CMP <=> CDP. ATP + CMP <=> ADP + CDP (R00512, EC 2.7.4.25). Catalysed by CMP/dCMP kinase: cmk (ABZO31_06425).
dCMP => Deoxycytidine. dCMP + H2O <=> Deoxycytidine + Orthophosphate (R01664, EC 3.1.3.5). Catalysed by 5'-nucleotidase: ABZO31_15420; 5'-nucleotidase: ABZO31_12000.
dCMP <=> dCDP. ATP + dCMP <=> ADP + dCDP (R01665, EC 2.7.4.25). Catalysed by CMP/dCMP kinase: cmk.
2'-Deoxy-5-hydroxymethylcytidine-5'-diphosphate => 2'-Deoxy-5-hydroxymethylcytidine-5'-triphosphate. 2'-Deoxy-5-hydroxymethylcytidine-5'-diphosphate + ATP <=> 2'-Deoxy-5-hydroxymethylcytidine-5'-triphosphate + ADP (R00139, EC 2.7.4.6). Catalysed by nucleoside-diphosphate kinase: ndk.
Deoxycytidine => Deoxyuridine. Deoxycytidine + H2O <=> Deoxyuridine + Ammonia (R02485, EC 3.5.4.5). Catalysed by cytidine deaminase: ABZO31_20675, ABZO31_27825.
dCTP => dUTP. dCTP + H2O <=> dUTP + Ammonia (R02325, EC 3.5.4.13). Catalysed by dCTP deaminase: dcd (ABZO31_17325), dcd (ABZO31_17400), ABZO31_17405.
Cytidine => CMP. GTP + Cytidine <=> GDP + CMP (R00517, EC 2.7.1.48). Catalysed by uridine kinase: ABZO31_20770.
Cytidine => CMP. dATP + Cytidine <=> dADP + CMP (R01548). Catalysed by uridine kinase: ABZO31_20770.
Cytidine => Uridine. Cytidine + H2O <=> Uridine + Ammonia (R01878, EC 3.5.4.5). Catalysed by cytidine deaminase: ABZO31_20675, ABZO31_27825.
Cytidine => CMP. dGTP + Cytidine <=> dGDP + CMP (R02091). Catalysed by uridine kinase: ABZO31_20770.
Cytidine => CMP. dCTP + Cytidine <=> dCDP + CMP (R02371). Catalysed by uridine kinase: ABZO31_20770.
Cytidine => CMP. dUTP + Cytidine <=> dUDP + CMP (R02372). Catalysed by uridine kinase: ABZO31_20770.
5-Methylcytosine => Thymine. 5-Methylcytosine + H2O <=> Thymine + Ammonia (R01411, EC 3.5.4.1). Catalysed by cytosine/creatinine deaminase: ABZO31_19570.
2',3'-Cyclic UMP => 3'-UMP. 2',3'-Cyclic UMP + H2O <=> 3'-UMP (R03538, EC 3.1.4.16). Catalysed by 2',3'-cyclic-nucleotide 2'-phosphodiesterase / 3'-nucleotidase: ABZO31_07605.
3'-UMP => Uridine. 3'-UMP + H2O <=> Uridine + Orthophosphate (R01877, EC 3.1.3.6). Catalysed by 2',3'-cyclic-nucleotide 2'-phosphodiesterase / 3'-nucleotidase: ABZO31_07605.
2',3'-Cyclic CMP => 3'-CMP. 2',3'-Cyclic CMP + H2O <=> 3'-CMP (R03929, EC 3.1.4.16). Catalysed by 2',3'-cyclic-nucleotide 2'-phosphodiesterase / 3'-nucleotidase: ABZO31_07605.
3'-CMP => Cytidine. 3'-CMP + H2O <=> Cytidine + Orthophosphate (R02370, EC 3.1.3.6). Catalysed by 2',3'-cyclic-nucleotide 2'-phosphodiesterase / 3'-nucleotidase: ABZO31_07605.

Modules complete in this genome
Pyrimidine ribonucleotide biosynthesis, UMP => UDP/UTP,CDP/CTP (M00052)
Deoxyribonucleotide biosynthesis, ADP/GDP/CDP/UDP => dATP/dGTP/dCTP/dUTP (M00053)
Pyrimidine deoxyribonucleotide biosynthesis, UDP => dTTP (M00938)
